Organism: Setaria italica
Source: MapMan bin assignment (PLAZA 5.0)

Genes assigned to this bin (1):
- Seita.2G334600

MapMan bin: Lipid metabolism > lipid degradation > phospholipase activities > phospholipase A2 activities > phospholipase A2 (pPLA2-I)
Identifier: 5.7.2.2.2
Parent bin: Lipid metabolism > lipid degradation > phospholipase activities > phospholipase A2 activities
